EMBL GEMs Deinococcus murrayi DSM 11303: Sulfur metabolism
Organism: Deinococcus murrayi DSM 11303
3 reactions and 1 gene.
The model file names no subsystems; reactions are grouped by the subsystem or pathway that their identifiers have in BiGG, VMH, KEGG or MetaCyc, so a group may be only a fragment of its pathway.

1. Adenosine 5'-phosphosulfate reductase; (APSR), EC 1.8.4.10
   Adenosine 5'-phosphosulfate + Reduced thioredoxin -> AMP + 2 H+ + Sulfite + Oxidized thioredoxin  (cytosol)
   Genes: WP_051363554.1

2. Thiosulfate Reductase (TSULR3e), EC 2.8.1.3
   2 Reduced glutathione + Thiosulfate <-> Oxidized glutathione + Hydrogen sulfide + Sulfite  (cytosol)

3. Sulfite reductase (menaquinol) periplasmic (SULR2pp)
   3 Menaquinol 8 [cytosol] + 2 H+ [periplasm] + Sulfite [periplasm] -> 3 Menaquinone 8 [cytosol] + 3 H2O [periplasm] + Hydrogen sulfide [periplasm]